Isopentenyl diphosphate biosynthesis via DXP pathway in Larkinella rosea

Class: Isoprenoid biosynthesis. Proteins placed by automatic annotation (unreviewed entries).

Sub-pathway: isopentenyl diphosphate from 1-deoxy-D-xylulose 5-phosphate
Step 1 of 6: 1-deoxy-D-xylulose-5-phosphate reductoisomerase (EC 1.1.1.267). Genes: dxr (EHT25_27180, A0A3P1BDV5)
  2-C-methyl-D-erythritol 4-phosphate + NADP(+) = 1-deoxy-D-xylulose 5-phosphate + NADPH + H(+) [RHEA:13717]
Step 2 of 6: 2-C-methyl-D-erythritol 4-phosphate cytidylyltransferase (EC 2.7.7.60). Genes: ispD (EHT25_22585, A0A3P1BJH2)
  2-C-methyl-D-erythritol 4-phosphate + CTP + H(+) = 4-CDP-2-C-methyl-D-erythritol + diphosphate [RHEA:13429]
Step 3 of 6: 4-(cytidine 5'-diphospho)-2-C-methyl-D-erythritol kinase (EC 2.7.1.148). Genes: ispE (EHT25_13815, A0A3P1BTX8)
  4-CDP-2-C-methyl-D-erythritol + ATP = 4-CDP-2-C-methyl-D-erythritol 2-phosphate + ADP + H(+) [RHEA:18437]
Step 4 of 6: 2-C-methyl-D-erythritol 2,4-cyclodiphosphate synthase (EC 4.6.1.12). Genes: ispF (EHT25_17420, A0A3P1BMJ8)
  4-CDP-2-C-methyl-D-erythritol 2-phosphate = 2-C-methyl-D-erythritol 2,4-cyclic diphosphate + CMP [RHEA:23864]
Step 5 of 6: (E)-4-hydroxy-3-methylbut-2-enyl-diphosphate synthase (flavodoxin) (EC 1.17.7.3); (E)-4-hydroxy-3-methylbut-2-enyl-diphosphate synthase (ferredoxin) (EC 1.17.7.1). Genes: ispG (EHT25_04085, A0A3P1C0N9)
  (2E)-4-hydroxy-3-methylbut-2-enyl diphosphate + oxidized [flavodoxin] + H2O + 2 H(+) = 2-C-methyl-D-erythritol 2,4-cyclic diphosphate + reduced [flavodoxin] [RHEA:43604]
  (2E)-4-hydroxy-3-methylbut-2-enyl diphosphate + 2 oxidized [2Fe-2S]-[ferredoxin] + H2O = 2-C-methyl-D-erythritol 2,4-cyclic diphosphate + 2 reduced [2Fe-2S]-[ferredoxin] + H(+) [RHEA:26119]
